cytokinins 7-N-glucoside biosynthesis

Organism: Brassica rapa FPsc
Source: Brapa_fpscCyc enzyme list, placed on PMN pathways by enzyme name (computationally predicted pathway/genome database)

Identifier: PWY-2881
Synonyms: cytokinins conjugates biosynthesis
Pathway class: Cytokinin Biosynthesis; Metabolic Clusters
Evidence in the reference record: experimental
References: PMID 1534621, 15342621

Summary (from the reference record of this pathway):
Several types of cytokinins conjugation exist which render cytokinins inactive. When plants are subjected to high levels of cytokinin application, the major conjugate that forms is the 7-N-glucoside [PMID 15342621]. In contrast to the O-glucosides, the 7-N- and 9-N-glucosides are resistant to glucosidases [PMID 8235622], and this feature, together with their accimilation in the plant, has led to the suggestion that N-glucosylation is involved in detoxification [PMID 15342621].

Reactions in order:
1. UDP-α-D-glucose + trans-zeatin-O-glucoside => H+ + trans-zeatin-O-glucoside-7-N-glucoside + UDP (EC 2.4.1; RXN-4736)
   enzyme: trans-zeatin-O-glucoside UDP glycosyltransferase, encoded by Brara.E02942, Brara.J02625, Brara.J02628, Brara.J02630
2. UDP-α-D-glucose + cis-zeatin => H+ + cis-zeatin-7-N-glucoside + UDP (EC 2.4.1; RXN-4733)
   enzyme: UDP-glucose:cis-zeatin 7-N-glucosyltransferase, encoded by Brara.E02942, Brara.J02625, Brara.J02628, Brara.J02630
3. UDP-α-D-glucose + kinetin => H+ + kinetin-7-N-glucoside + UDP (EC 2.4.1; RXN-4731)
   enzyme: UDP-glucose:kinetin 7-N-glucosyltransferase, encoded by Brara.E02942, Brara.J02625, Brara.J02628, Brara.J02630
4. UDP-α-D-glucose + benzyladenine => H+ + benzyladenine-7-N-glucoside + UDP (EC 2.4.1; RXN-4729)
   enzyme: UDP-glucose:benzyladenine 7-N-glucosyltransferase, encoded by Brara.E02942, Brara.J02625, Brara.J02628, Brara.J02630
5. UDP-α-D-glucose + N6-dimethylallyladenine => H+ + isopentenyladenine-7-N-glucoside + UDP (EC 2.4.1; RXN-4727)
   enzyme: UDP-glucose:isopentenyladenine 7-N-glucosyltransferase, encoded by Brara.E02942, Brara.J02625, Brara.J02628, Brara.J02630
6. UDP-α-D-glucose + dihydrozeatin => H+ + dihydrozeatin-7-N-glucose + UDP (EC 2.4.1; RXN-4724)
   no enzyme is linked to this step in the database
7. UDP-α-D-glucose + trans-zeatin => H+ + trans-zeatin-7-N-glucoside + UDP (EC 2.4.1; RXN-4721)
   enzyme: UDP-glucose:trans-zeatin 7-N-glucosyltransferase, encoded by Brara.E02942, Brara.J02625, Brara.J02628, Brara.J02630

Genes (4): Brara.E02942, Brara.J02625, Brara.J02628, Brara.J02630
